MapMan bin: Protein biosynthesis > translation initiation > Pre-Initiation Complex (PIC) module > eIF3 mRNA-to-PIC binding complex > component eIF3i
Species: Marchantia polymorpha
Database: MapMan bin assignment (PLAZA 5.0)
Identifier: 17.4.1.3.9
Parent bin: Protein biosynthesis > translation initiation > Pre-Initiation Complex (PIC) module > eIF3 mRNA-to-PIC binding complex

Genes assigned to this bin (1):
- Mapoly0109s0034
